One subsystem of EMBL GEMs Azohydromonas australica DSM 1124, a genome-scale metabolic model of Azohydromonas australica DSM 1124: 31 reactions and 24 genes.
The model file names no subsystems; reactions are grouped by the subsystem or pathway that their identifiers have in BiGG, VMH, KEGG or MetaCyc, so a group may be only a fragment of its pathway.

1. Murein D,D-endopeptidase (murein5px4p) (periplasm)
   H2O + Two disacharide linked murein units, pentapeptide crosslinked tetrapeptide (A2pm->D-ala) (middle of chain) -> Two linked disacharide pentapeptide and tetrapeptide murein units (uncrosslinked, middle of chain)  (periplasm)
   Genes: WP_028998029.1 or WP_043459322.1

2. Murein D,D-endopeptidase (murein4px4px4p) (periplasm)
   H2O + Three disacharide linked murein units (tetrapeptide crosslinked tetrapeptide (A2pm->D-ala) & tetrapeptide corsslinked tetrapeptide (A2pm->D-ala)) (middle of chain) -> Three disacharide linked murein units (tetrapeptide crosslinked tetrapeptide (A2pm->D-ala), one uncrosslinked tetrapaptide) (middle of chain)  (periplasm)
   Genes: WP_028998029.1 or WP_043459322.1

3. Murein lytic transglycosylase (murein4px4p4p) (periplasm)
   Three disacharide linked murein units (tetrapeptide crosslinked tetrapeptide (A2pm->D-ala), one uncrosslinked tetrapaptide) (middle of chain) -> N-Acetyl-D-glucosamine(anhydrous)N-Acetylmuramyl-tetrapeptide + Two disacharide linked murein units, tetrapeptide corsslinked tetrapeptide (A2pm->D-ala) (middle of chain)  (periplasm)
   Genes: WP_028997318.1 or WP_028998044.1 or WP_051242247.1 or WP_051243095.1 or WP_051243331.1 or WP_084150509.1 or WP_084150773.1 or WP_084151092.1

4. N-Acetyl-D-glucosamine(anhydrous)N-Acetylmuramyl-tetrapeptide amidase (periplasm)
   N-Acetyl-D-glucosamine(anhydrous)N-Acetylmuramyl-tetrapeptide + H2O -> L-alanine-D-glutamate-meso-2,6-diaminoheptanedioate-D-alanine + N-Acetyl-D-glucosamine(anhydrous)N-Acetylmuramic acid  (periplasm)
   Genes: WP_043458424.1

5. Tetrapeptide L,D-carboxypeptidase (periplasm)
   L-alanine-D-glutamate-meso-2,6-diaminoheptanedioate-D-alanine + H2O -> L-alanine-D-glutamate-meso-2,6-diaminoheptanedioate + D-Alanine  (periplasm)

6. Tripeptide (LalaDgluMdap) transport via ABC system (periplasm)
   ATP [cytosol] + H2O [cytosol] + L-alanine-D-glutamate-meso-2,6-diaminoheptanedioate [periplasm] -> L-alanine-D-glutamate-meso-2,6-diaminoheptanedioate [cytosol] + ADP [cytosol] + H+ [cytosol] + Phosphate [cytosol]

7. UDP-N-acetylmuramate:L-alanyl-gamma-D-glutamyl-meso-diaminopimelate ligase
   L-alanine-D-glutamate-meso-2,6-diaminoheptanedioate + ATP + UDP-N-acetylmuramate -> ADP + H+ + Phosphate + UDP-N-acetylmuramoyl-L-alanyl-D-gamma-glutamyl-meso-2,6-diaminopimelate  (cytosol)
   Genes: WP_028996432.1

8. GlcNAc-anhMurNAc transport in via proton symport (periplasm)
   N-Acetyl-D-glucosamine(anhydrous)N-Acetylmuramic acid [periplasm] + H+ [periplasm] -> N-Acetyl-D-glucosamine(anhydrous)N-Acetylmuramic acid [cytosol] + H+ [cytosol]
   Genes: WP_084150422.1

9. N-Acetyl-D-glucosamine(anhydrous)N-Acetylmuramyl beta -1,4-N-acetylglucosaminidase
   N-Acetyl-D-glucosamine(anhydrous)N-Acetylmuramic acid + H2O -> N-Acetyl-D-glucosamine + 1,6-anhydrous-N-Acetylmuramate  (cytosol)
   Genes: WP_028996332.1

10. N-acetylglucosamine kinase, EC 2.7.1.59
   N-Acetyl-D-glucosamine + ATP -> N-Acetyl-D-glucosamine 6-phosphate + ADP + H+  (cytosol)

11. 1,6-anhydrous-N-Acetylmuramate kinase
   1,6-anhydrous-N-Acetylmuramate + ATP + H2O -> N-acetylmuramate 6-phosphate + ADP + H+  (cytosol)
   Genes: WP_029000495.1

12. GlcNAc-anhMurNAc tetrapeptide transport in via proton symport (periplasm)
   N-Acetyl-D-glucosamine(anhydrous)N-Acetylmuramyl-tetrapeptide [periplasm] + H+ [periplasm] -> N-Acetyl-D-glucosamine(anhydrous)N-Acetylmuramyl-tetrapeptide [cytosol] + H+ [cytosol]
   Genes: WP_084150422.1

13. N-Acetyl-D-glucosamine(anhydrous)N-Acetylmuramyl-tetrapeptide amidase
   N-Acetyl-D-glucosamine(anhydrous)N-Acetylmuramyl-tetrapeptide + H2O -> L-alanine-D-glutamate-meso-2,6-diaminoheptanedioate-D-alanine + N-Acetyl-D-glucosamine(anhydrous)N-Acetylmuramic acid  (cytosol)
   Genes: WP_051241460.1

14. Tetrapeptide L,D-carboxypeptidase
   L-alanine-D-glutamate-meso-2,6-diaminoheptanedioate-D-alanine + H2O -> L-alanine-D-glutamate-meso-2,6-diaminoheptanedioate + D-Alanine  (cytosol)
   Genes: WP_029000345.1

15. UDP-N-acetylmuramate:L-alanyl-gamma-D-glutamyl-meso-diaminopimelate-D-alanine ligase
   L-alanine-D-glutamate-meso-2,6-diaminoheptanedioate-D-alanine + ATP + UDP-N-acetylmuramate -> ADP + H+ + Phosphate + UDP-N-acetylmuramoyl-L-alanyl-D-gamma-glutamyl-meso-2,6-diaminopimelate-D-alanine  (cytosol)
   Genes: WP_028996432.1

16. UDP-N-acetylmuramoyl-L-alanyl-D-gamma-glutamyl-meso-2,6-diaminopimelate-D-alanine L,D-carboxypeptidase
   H2O + UDP-N-acetylmuramoyl-L-alanyl-D-gamma-glutamyl-meso-2,6-diaminopimelate-D-alanine -> D-Alanine + UDP-N-acetylmuramoyl-L-alanyl-D-gamma-glutamyl-meso-2,6-diaminopimelate  (cytosol)
   Genes: WP_029000345.1

17. N-Acetyl-D-glucosamine(anhydrous)N-Acetylmuramyl-tetrapeptide L,D-carboxypeptidase
   N-Acetyl-D-glucosamine(anhydrous)N-Acetylmuramyl-tetrapeptide + H2O -> D-Alanine + N-Acetyl-D-glucosamine(anhydrous)N-Acetylmuramyl-tripeptide  (cytosol)
   Genes: WP_029000345.1

18. N-Acetyl-D-glucosamine(anhydrous)N-Acetylmuramyl-tripeptide amidase
   N-Acetyl-D-glucosamine(anhydrous)N-Acetylmuramyl-tripeptide + H2O -> L-alanine-D-glutamate-meso-2,6-diaminoheptanedioate + N-Acetyl-D-glucosamine(anhydrous)N-Acetylmuramic acid  (cytosol)
   Genes: WP_051241460.1

19. N-Acetyl-D-glucosamine(anhydrous)N-Acetylmuramyl-tripeptide beta -1,4-N-acetylglucosaminidase
   N-Acetyl-D-glucosamine(anhydrous)N-Acetylmuramyl-tripeptide + H2O -> N-Acetyl-D-glucosamine + 1,6-anhydrous-N-Acetylmuramyl-tripeptide  (cytosol)
   Genes: WP_028996332.1

20. Anhydrous-N-Acetylmuramyl-tripeptide amidase
   1,6-anhydrous-N-Acetylmuramyl-tripeptide + H2O -> L-alanine-D-glutamate-meso-2,6-diaminoheptanedioate + 1,6-anhydrous-N-Acetylmuramate  (cytosol)
   Genes: WP_051241460.1

21. N-Acetyl-D-glucosamine(anhydrous)N-Acetylmuramyl-tetrapeptide beta -1,4-N-acetylglucosaminidase
   N-Acetyl-D-glucosamine(anhydrous)N-Acetylmuramyl-tetrapeptide + H2O -> N-Acetyl-D-glucosamine + 1,6-anhydrous-N-Acetylmuramyl-tetrapeptide  (cytosol)
   Genes: WP_028996332.1

22. Anhydrous-N-Acetylmuramyl-tetrapeptide amidase
   1,6-anhydrous-N-Acetylmuramyl-tetrapeptide + H2O -> L-alanine-D-glutamate-meso-2,6-diaminoheptanedioate-D-alanine + 1,6-anhydrous-N-Acetylmuramate  (cytosol)
   Genes: WP_051241460.1

23. Anhydrous-N-Acetylmuramyl-tetrapeptide L,D-carboxypeptidase
   1,6-anhydrous-N-Acetylmuramyl-tetrapeptide + H2O -> D-Alanine + 1,6-anhydrous-N-Acetylmuramyl-tripeptide  (cytosol)
   Genes: WP_029000345.1

24. Murein D,D-endopeptidase (murein4px4p) (periplasm)
   H2O + Two disacharide linked murein units, tetrapeptide corsslinked tetrapeptide (A2pm->D-ala) (middle of chain) -> Two linked disacharide tetrapeptide murein units (uncrosslinked, middle of chain)  (periplasm)
   Genes: WP_028998029.1 or WP_043459322.1

25. Murein lytic transglycosylase (murein4p4p) (periplasm)
   Two linked disacharide tetrapeptide murein units (uncrosslinked, middle of chain) -> 2 N-Acetyl-D-glucosamine(anhydrous)N-Acetylmuramyl-tetrapeptide  (periplasm)
   Genes: WP_028997318.1 or WP_028998044.1 or WP_051242247.1 or WP_051243095.1 or WP_051243331.1 or WP_084150509.1 or WP_084150773.1 or WP_084151092.1

26. Murein L,D-endopeptidase (murein3px3p) (periplasm)
   H2O + Two disacharide linked murein units, tripeptide crosslinked tripeptide (A2pm->A2pm) (middle of chain) -> Two linked disacharide tripeptide murein units (uncrosslinked, middle of chain)  (periplasm)
   Genes: WP_029000496.1 or WP_029001494.1 or WP_051241417.1 or WP_051241848.1 or WP_051243321.1 or WP_051243938.1 or WP_051244234.1

27. Murein lytic transglycosylase (murein3p3p) (periplasm)
   Two linked disacharide tripeptide murein units (uncrosslinked, middle of chain) -> 2 N-Acetyl-D-glucosamine(anhydrous)N-Acetylmuramyl-tripeptide  (periplasm)
   Genes: WP_028997318.1 or WP_028998044.1 or WP_051242247.1 or WP_051243095.1 or WP_051243331.1 or WP_084150509.1 or WP_084150773.1 or WP_084151092.1

28. N-Acetyl-D-glucosamine(anhydrous)N-Acetylmuramyl-tripeptide amidase (periplasm)
   N-Acetyl-D-glucosamine(anhydrous)N-Acetylmuramyl-tripeptide + H2O -> L-alanine-D-glutamate-meso-2,6-diaminoheptanedioate + N-Acetyl-D-glucosamine(anhydrous)N-Acetylmuramic acid  (periplasm)
   Genes: WP_043458424.1

29. GlcNAc-anhMurNAc tripeptide transport in via proton symport (periplasm)
   N-Acetyl-D-glucosamine(anhydrous)N-Acetylmuramyl-tripeptide [periplasm] + H+ [periplasm] -> N-Acetyl-D-glucosamine(anhydrous)N-Acetylmuramyl-tripeptide [cytosol] + H+ [cytosol]
   Genes: WP_084150422.1

30. Murein L,D-endopeptidase (murein5px3p) (periplasm)
   H2O + Two disacharide linked murein units, pentapeptide corsslinked tripeptide (A2pm->A2pm) (middle of chain) -> Two linked disacharide pentapeptide and tripeptide murein units (uncrosslinked, middle of chain)  (periplasm)
   Genes: WP_029000496.1 or WP_029001494.1 or WP_051241417.1 or WP_051241848.1 or WP_051243321.1 or WP_051243938.1 or WP_051244234.1

31. Murein lytic transglycosylase (murein4p3p) (periplasm)
   Two linked disacharide tetrapeptide and tripeptide murein units (uncrosslinked, middle of chain) -> N-Acetyl-D-glucosamine(anhydrous)N-Acetylmuramyl-tripeptide + N-Acetyl-D-glucosamine(anhydrous)N-Acetylmuramyl-tetrapeptide  (periplasm)
   Genes: WP_028997318.1 or WP_028998044.1 or WP_051242247.1 or WP_051243095.1 or WP_051243331.1 or WP_084150509.1 or WP_084150773.1 or WP_084151092.1

Genes: WP_029000345.1, WP_051241460.1, WP_043458424.1, WP_028996332.1, WP_084150422.1, WP_029000495.1, WP_028998029.1, WP_043459322.1, WP_029000496.1, WP_029001494.1, WP_051241417.1, WP_051241848.1, WP_051243321.1, WP_051243938.1, WP_051244234.1, WP_028997318.1, WP_028998044.1, WP_051242247.1, WP_051243095.1, WP_051243331.1, WP_084150509.1, WP_084150773.1, WP_084151092.1, WP_028996432.1

Subsystem: Murein Recycling